D-glycero-D-manno-heptose 7-phosphate biosynthesis in Helicobacter ganmani

Class: Carbohydrate biosynthesis. Proteins placed by automatic annotation (unreviewed entries).

Sub-pathway: D-glycero-alpha-D-manno-heptose 7-phosphate and D-glycero-beta-D-manno-heptose 7-phosphate from sedoheptulose 7-phosphate
Step 1 of 1: D-sedoheptulose-7-phosphate isomerase (EC 5.3.1.28). Genes: gmhA (CQA43_07235, A0A3D8IB17)
  2 D-sedoheptulose 7-phosphate = D-glycero-alpha-D-manno-heptose 7-phosphate + D-glycero-beta-D-manno-heptose 7-phosphate [RHEA:27489]
